EMBL GEMs Magnetospirillum gryphiswaldense MSR 1 v2: Tyrosine metabolism
Organism: Magnetospirillum gryphiswaldense MSR 1 v2
4 reactions and 1 gene.
The model file names no subsystems; reactions are grouped by the subsystem or pathway that their identifiers have in BiGG, VMH, KEGG or MetaCyc, so a group may be only a fragment of its pathway.

- H2O + NAD+ + 2-Hydroxy-5-carboxymethylmuconate-Semialdehyde => 2 H+ + NADH + 5-Carboxymethyl-2-hydroxymuconate in the cytosol. 4 carboxy 2 hydroxymuconate 6 semialdehyde dehydrogenase (EC 1.2.1.60), no gene assigned.
- 5-Carboxymethyl-2-hydroxymuconate => 5-Carboxy-2-oxohept-3-enedioate in the cytosol. 5 carboxymethyl 2 hydroxymuconate delta isomerase (EC 5.3.3.10), no gene assigned.
- 2-Hydroxyhepta-2-4-dienedioate <=> 2-Oxohept-3-ene-1,7-dioate in the cytosol. 2-hydroxyhepta-2,4-diene-1,7-dioate isomerase, encoded by WP_024080268.1.
- H2O + 2-Oxohept-3-ene-1,7-dioate => 2,4-Dihydroxyhept-2-enedioate in the cytosol. 2-oxo-hept-3-ene-1,7-dioate hydratase (EC 4.2.1.-), no gene assigned.